Quorum sensing - Actinokineospora sp. UTMC 2448
KEGG pathway actu02024
Organism: Actinokineospora sp. UTMC 2448 (Prokaryotes > Bacteria > Actinomycetota > Actinokineospora)
The steps and any description are KEGG's general ones. This genome's genes are matched to them by orthology.
Class: Cellular Processes > Cellular community - prokaryotes

## Genes
trpE (Actkin_04626): Anthranilate synthase component 1 [K01657; EC 4.1.3.27]
lasA_2 (Actkin_06024): Protease LasA precursor [K08642; EC 3.4.24.-]
phzB2 (Actkin_02822): Phenazine biosynthesis protein PhzB 2 [K20260]
aroG (Actkin_01599): Phospho-2-dehydro-3-deoxyheptonate aldolase AroG [K01626; EC 2.5.1.54]
dhbB_2 (Actkin_02707): Isochorismatase [K20261; EC 3.3.2.15]
phzD (Actkin_02796): putative isochorismatase [K20261; EC 3.3.2.15]
menF (Actkin_02797): Menaquinone-specific isochorismate synthase [K13063; EC 2.6.1.86]
phzF (Actkin_02823): Trans-2,3-dihydro-3-hydroxyanthranilate isomerase [K06998; EC 5.3.3.17]
phzG (Actkin_02824): Phenazine biosynthesis protein PhzG [K20262; EC 1.10.3.16]
kdpE (Actkin_04915): KDP operon transcriptional regulatory protein KdpE [K07667]
gadB (Actkin_03569): Glutamate decarboxylase [K01580; EC 4.1.1.15]
Actkin_00651: hypothetical protein [K01999]
braC_1 (Actkin_02915): Leucine-, isoleucine-, valine-, threonine-, and alanine-binding protein precursor [K01999]
braC_2 (Actkin_03629): Leucine-, isoleucine-, valine-, threonine-, and alanine-binding protein precursor [K01999]
Actkin_03794: leucine ABC transporter subunit substrate-binding protein LivK [K01999]
braC_3 (Actkin_04084): Leucine-, isoleucine-, valine-, threonine-, and alanine-binding protein precursor [K01999]
livH_1 (Actkin_02913): LIV-I protein H [K01997]
livH_2 (Actkin_03609): LIV-I protein H [K01997]
livH_3 (Actkin_03627): LIV-I protein H [K01997]
Actkin_03793: branched-chain amino acid transporter permease subunit LivH [K01997]
livH_6 (Actkin_04083): LIV-I protein H [K01997]
Actkin_02914: leucine/isoleucine/valine transporter permease subunit [K01998]
Actkin_03610: leucine/isoleucine/valine transporter permease subunit [K01998]
livH_4 (Actkin_03628): LIV-I protein H [K01998]
lptB_3 (Actkin_03795): Lipopolysaccharide export system ATP-binding protein LptB [K01995, K01998]
lptB_1 (Actkin_02911): Lipopolysaccharide export system ATP-binding protein LptB [K01995]
cysA_1 (Actkin_03607): Sulfate/thiosulfate import ATP-binding protein CysA [K01995]
lptB_2 (Actkin_03625): Lipopolysaccharide export system ATP-binding protein LptB [K01995]
lptB_4 (Actkin_04081): Lipopolysaccharide export system ATP-binding protein LptB [K01995]
livF_1 (Actkin_02912): LIV-I protein F [K01996]
livF_2 (Actkin_03606): LIV-I protein F [K01996]
livF_3 (Actkin_03626): LIV-I protein F [K01996]
livF_4 (Actkin_03796): LIV-I protein F [K01996]
livF_5 (Actkin_04080): LIV-I protein F [K01996]
Actkin_00551: Long-chain-fatty-acid--CoA ligase FadD15 [K01897; EC 6.2.1.3]
Actkin_01584: Long-chain-fatty-acid--CoA ligase FadD15 [K01897; EC 6.2.1.3]
lcfB_1 (Actkin_02354): Long-chain-fatty-acid--CoA ligase [K01897; EC 6.2.1.3]
Actkin_03608: Long-chain-fatty-acid--CoA ligase FadD15 [K01897; EC 6.2.1.3]
fadD_1 (Actkin_03623): Long-chain-fatty-acid--CoA ligase [K01897; EC 6.2.1.3]
lcfB_6 (Actkin_06077): Long-chain-fatty-acid--CoA ligase [K01897; EC 6.2.1.3]
crp (Actkin_00273): cAMP regulatory protein [K10914]
manA_1 (Actkin_03813): Mannan endo-1,4-beta-mannosidase precursor [K01218; EC 3.2.1.78]
Actkin_03411: biotin biosynthesis protein BioC [K20331; EC 2.1.1.349]
ribD_2 (Actkin_03910): Riboflavin biosynthesis protein RibD [K11752; EC 3.5.4.26, 1.1.1.193]
dppA_1 (Actkin_00237): Dipeptide-binding protein [K02035]
appA_2 (Actkin_01860): Oligopeptide-binding protein AppA precursor [K02035]
appA_3 (Actkin_03146): Oligopeptide-binding protein AppA precursor [K02035]
oppA_2 (Actkin_04210): Periplasmic oligopeptide-binding protein precursor [K02035]
dppB_1 (Actkin_00238): Dipeptide transport system permease protein DppB [K02033]
gsiC_2 (Actkin_01861): Glutathione transport system permease protein GsiC [K02033]
dppB_3 (Actkin_02839): Dipeptide transport system permease protein DppB [K02033]
dppB_4 (Actkin_03145): Dipeptide transport system permease protein DppB [K02033]
gsiC_3 (Actkin_04211): Glutathione transport system permease protein GsiC [K02033]
gsiC_4 (Actkin_04279): Glutathione transport system permease protein GsiC [K02033]
gsiD_1 (Actkin_00239): Glutathione transport system permease protein GsiD [K02034]
oppD_3 (Actkin_01862): Stage 0 sporulation protein KD [K02031]
gsiD_2 (Actkin_02841): Glutathione transport system permease protein GsiD [K02034]
oppC_3 (Actkin_03144): Stage 0 sporulation protein KC [K02034]
oppD_5 (Actkin_04280): Stage 0 sporulation protein KD [K02031]
oppD_1 (Actkin_00240): Stage 0 sporulation protein KD [K02031]
oppD_4 (Actkin_02838): Stage 0 sporulation protein KD [K02031]
gsiA_3 (Actkin_04213): Glutathione import ATP-binding protein GsiA [K02031]
oppF_1 (Actkin_00241): Stage 0 sporulation protein KE [K02032]
oppF_2 (Actkin_00786): Stage 0 sporulation protein KE [K02032]
oppF_3 (Actkin_01863): Stage 0 sporulation protein KE [K02032]
oppF_4 (Actkin_02837): Stage 0 sporulation protein KE [K02032]
yidC_1 (Actkin_02516): Oxa1Ec [K03217]
yidC_2 (Actkin_06488): Oxa1Ec [K03217]
bprV_2 (Actkin_01084): Extracellular basic protease precursor [K14645; EC 3.4.21.-]
bprV_3 (Actkin_03939): Extracellular basic protease precursor [K14645; EC 3.4.21.-]
Actkin_03640: bifunctional preprotein translocase subunit SecD/SecF [K12257]
Actkin_05972: preprotein translocase subunit SecE [K03073]
Actkin_03896: preprotein translocase subunit SecG [K03075]
Actkin_05915: preprotein translocase subunit SecY [K03076]
Actkin_01973: preprotein translocase subunit YajC [K03210]
Actkin_00952: preprotein translocase subunit SecA [K03070; EC 7.4.2.8]
Actkin_05496: preprotein translocase subunit SecA [K03070; EC 7.4.2.8]
ftsY (Actkin_04903): Signal recognition particle receptor FtsY [K03110]
ffh (Actkin_04882): Signal recognition particle protein [K03106; EC 3.6.5.4]
Actkin_04238: thiopeptide-type bacteriocin biosynthesis domain protein [K20483; EC 3.13.2.4]
nisC (Actkin_04237): Nisin biosynthesis protein NisC [K20484; EC 3.13.2.4]
